Pathway: Histidine metabolism - Haemophilus pittmaniae
KEGG pathway hpit00340
Organism: Haemophilus pittmaniae (Prokaryotes > Bacteria > other Gammaproteobacteria > Haemophilus)
Derived from the reference map by orthology, which does not show that the pathway is active here.
Class: Metabolism > Amino acid metabolism

## Histidine biosynthesis, PRPP => histidine (module M00026, complete in this genome)
Step 1: 5-Phospho-alpha-D-ribose 1-diphosphate <=> 1-(5-Phospho-D-ribosyl)-ATP. 1-(5-Phospho-D-ribosyl)-ATP + Diphosphate <=> ATP + 5-Phospho-alpha-D-ribose 1-diphosphate (R01071, EC 2.4.2.17). Catalysed by ATP phosphoribosyltransferase: hisG (NCTC13334_01126).
Step 2: 1-(5-Phospho-D-ribosyl)-ATP => Phosphoribosyl-AMP. 1-(5-Phospho-D-ribosyl)-ATP + H2O <=> Phosphoribosyl-AMP + Diphosphate (R04035, EC 3.6.1.31). Catalysed by phosphoribosyl-AMP cyclohydrolase / phosphoribosyl-ATP pyrophosphohydrolase: hisE (NCTC13334_01117).
Step 3: Phosphoribosyl-AMP => 5-(5-Phospho-D-ribosylaminoformimino)-1-(5-phosphoribosyl)-imidazole-4-carboxamide. Phosphoribosyl-AMP + H2O <=> 5-(5-Phospho-D-ribosylaminoformimino)-1-(5-phosphoribosyl)-imidazole-4-carboxamide (R04037, EC 3.5.4.19). Catalysed by phosphoribosyl-AMP cyclohydrolase / phosphoribosyl-ATP pyrophosphohydrolase: hisE.
Step 4: 5-(5-Phospho-D-ribosylaminoformimino)-1-(5-phosphoribosyl)-imidazole-4-carboxamide <=> N-(5'-Phospho-D-1'-ribulosylformimino)-5-amino-1-(5''-phospho-D-ribosyl)-4-imidazolecarboxamide (R04640, EC 5.3.1.16). Catalysed by phosphoribosylformimino-5-aminoimidazole carboxamide ribotide isomerase: hisA (NCTC13334_01119).
Step 5: N-(5'-Phospho-D-1'-ribulosylformimino)-5-amino-1-(5''-phospho-D-ribosyl)-4-imidazolecarboxamide => D-erythro-1-(Imidazol-4-yl)glycerol 3-phosphate. N-(5'-Phospho-D-1'-ribulosylformimino)-5-amino-1-(5''-phospho-D-ribosyl)-4-imidazolecarboxamide + L-Glutamine <=> D-erythro-1-(Imidazol-4-yl)glycerol 3-phosphate + 1-(5'-Phosphoribosyl)-5-amino-4-imidazolecarboxamide + L-Glutamate (R04558, EC 4.3.2.10). Catalysed by imidazole glycerol-phosphate synthase subunit HisF: hisF (NCTC13334_01118); imidazole glycerol-phosphate synthase subunit HisH: hisH (NCTC13334_01120).
Step 6: D-erythro-1-(Imidazol-4-yl)glycerol 3-phosphate => 3-(Imidazol-4-yl)-2-oxopropyl phosphate. D-erythro-1-(Imidazol-4-yl)glycerol 3-phosphate <=> 3-(Imidazol-4-yl)-2-oxopropyl phosphate + H2O (R03457, EC 4.2.1.19). Catalysed by imidazoleglycerol-phosphate dehydratase / histidinol-phosphatase: hisB (NCTC13334_01122).
Step 7: 3-(Imidazol-4-yl)-2-oxopropyl phosphate <=> L-Histidinol phosphate. L-Histidinol phosphate + 2-Oxoglutarate <=> 3-(Imidazol-4-yl)-2-oxopropyl phosphate + L-Glutamate (R03243, EC 2.6.1.9). Catalysed by histidinol-phosphate aminotransferase: hisC (NCTC13334_01123), hisC2 (NCTC13334_01965).
Step 8: L-Histidinol phosphate => L-Histidinol. L-Histidinol phosphate + H2O <=> L-Histidinol + Orthophosphate (R03013, EC 3.1.3.15). Catalysed by imidazoleglycerol-phosphate dehydratase / histidinol-phosphatase: hisB.
Step 9: L-Histidinol => L-Histidinal. L-Histidinol + NAD+ <=> L-Histidinal + NADH + H+ (R03012, EC 1.1.1.23). Catalysed by histidinol dehydrogenase: hisD (NCTC13334_01125).
Step 10: L-Histidinal => L-Histidine. L-Histidinal + H2O + NAD+ <=> L-Histidine + NADH + H+ (R01163, EC 1.1.1.23). Catalysed by histidinol dehydrogenase: hisD.

## Modules complete in this genome
Histidine biosynthesis, PRPP => histidine (M00026)
